# Multi-process regulation > TOR (Target Of Rapamycin) signalling > TORC complex > regulatory component RAPTOR

Organism: Musa acuminata
Source: MapMan bin assignment (PLAZA 5.0)

Genes assigned to this bin (2):
- Ma10_g03450
- Ma05_g14300

Identifier: 27.10.1.2
Parent bin: Multi-process regulation > TOR (Target Of Rapamycin) signalling > TORC complex
